Organism: Methylacidimicrobium AP8, genome GCF_903064525.1 (Verrucomicrobiota); 4 of 7 orthologous groups of one pathway present.

- Dcd, dCTP deaminase (COG0717; EC 3.5.4.13): MTHMO_RS09980 (WP_202214637.1, 189 aa)
- Dut2, Dimeric dUTPase (COG4508; EC 3.6.1.23): MTHMO_RS08870 (WP_202214455.1, 126 aa)
- ThyA, Thymidylate synthase (COG0207; EC 2.1.1.45): MTHMO_RS00350 (WP_202213018.1, 264 aa)
- Tmk, Thymidylate kinase (COG0125; EC 2.7.4.9): MTHMO_RS04780 (WP_202213763.1, 216 aa)
Not found in this genome: NrdD (COG1328), Dut (COG0756), ThyX (COG1351)

Pathway or system: Thymidylate biosynthesis.
